Organism: Fragaria vesca
Source: MapMan bin assignment (PLAZA 5.0)

Genes assigned to this bin (2):
- FvH4_4g10760
- FvH4_7g06440

MapMan bin: Protein biosynthesis > ribosome biogenesis > small ribosomal subunit (SSU) > SSU processome > pre-40S ribosomal subunit nuclear export > protein kinase (RIO2)
Identifier: 17.1.3.2.2.3
Parent bin: Protein biosynthesis > ribosome biogenesis > small ribosomal subunit (SSU) > SSU processome > pre-40S ribosomal subunit nuclear export
